Clusters of the STRING functional association network
Organism: Hafnia alvei
Each line gives the genes, then the name.

hmp, ytfE, nirD, ANC40386.1, ANC42743.1, narZ, narH, narJ, narI, ANC41131.1, ANC41509.1, ANC41510.1, ANC41511.1, nsrR_3, hcp -> Reactive nitrogen species metabolic process, and Response to nitrosative stress
ANC42743.1, narZ, narH, narJ, narI -> Nitrate metabolic process
atpC, atpD, atpG, atpA, atpH, atpF, atpE, atpB -> ATP synthesis
hmp, ytfE, ANC41509.1, ANC41510.1, ANC41511.1 -> Response to nitrosative stress, and Response to nitrogen compound
ANC38900.1, ANC38901.1, ANC42612.1, ANC39383.1, msrA, cutA, dipZ, ANC42729.1, ccmA, ccmB, ccmC, ccmD, ccmE, ANC41283.1, ANC41284.1, ANC41285.1, ANC41286.1, ANC41309.1, ANC42757.1, ANC41310.1, ANC41641.1, ANC41642.1, ANC41643.1, ANC41845.1, ANC42045.1, msrB, ANC42371.1 -> Cytochrome complex assembly, and Gluconate dehydrogenase activity
msrA, cutA, dipZ, ccmA, ccmB, ccmC, ccmD, ccmE, ANC41283.1, ANC41284.1, ANC41285.1, ANC41286.1, ANC41309.1, ANC42757.1, ANC41310.1, msrB -> Cytochrome complex assembly, and Oxidoreductase activity, acting on a sulfur group of donors, disulfide as acceptor
ccmA, ccmB, ccmC, ccmD, ccmE -> Cytochrome c-type biogenesis
msrA, ANC41309.1, ANC42757.1, ANC41310.1, msrB -> Oxidoreductase activity, acting on a sulfur group of donors, disulfide as acceptor, and DsbD gamma
ANC38900.1, ANC38901.1, ANC42612.1, ANC39383.1, ANC42729.1, ANC41641.1, ANC41642.1, ANC41643.1, ANC41845.1, ANC42045.1, ANC42371.1 -> Gluconate dehydrogenase activity, and FAD-linked oxidase-like, C-terminal
ANC38900.1, ANC38901.1, ANC42612.1, ANC41641.1, ANC41642.1, ANC41643.1 -> Gluconate dehydrogenase activity
ANC39208.1, ANC39209.1, erpA, clcA, iscX, fdx, hscA, hscB, iscA, iscU, iscS, iscR, nsrR_1, cyaY, ANC40289.1, nfuA, djlA, mltA, ANC40895.1, ANC40896.1, ANC42725.1, gcvA, ygdD, rlmM, bolA, grxD -> Mixed, incl. Iron-sulfur cluster assembly, and Transcription regulator Rrf2
erpA, clcA, iscX, fdx, hscA, hscB, iscA, iscU, iscS, iscR, nsrR_1, cyaY, ANC40289.1, nfuA, djlA, bolA, grxD -> Iron-sulfur cluster assembly, and Transcription regulator Rrf2
iscX, fdx, hscA, hscB, iscA, iscU, iscS, iscR, nsrR_1, cyaY, nfuA, djlA -> Iron-sulfur cluster assembly, and Transcription regulator Rrf2
iscX, fdx, hscA, hscB, iscU, iscS, cyaY -> Iron-sulfur cluster assembly
ANC40896.1, ANC42725.1, gcvA, ygdD, rlmM -> Mixed, incl. Cysteine desulfurase, and FtsJ-like methyltransferase
ANC38974.1, ANC38975.1, ANC39201.1, thiC, thiE, ANC39853.1, ANC39854.1, thiG, thiH, ANC40135.1, mobA, yedZ, yedY, mogA, ANC41005.1, ANC41006.1, ANC42736.1, ANC41007.1, ANC41008.1, thiM, ANC41115.1, ANC41116.1, ANC41216.1, ANC41217.1, modA, modB, modC, moaA, moaC, moaD, moaE, ANC41714.1 -> Mixed, incl. Molybdopterin cofactor metabolic process, and Thiamine biosynthetic process
ANC38974.1, ANC38975.1, thiC, thiE, ANC39853.1, ANC39854.1, thiG, thiH, ANC40135.1, mobA, mogA, thiM, ANC41115.1, ANC41216.1, ANC41217.1, modA, modB, modC, moaA, moaC, moaD, moaE, ANC41714.1 -> Molybdopterin cofactor metabolic process, and Thiamine biosynthetic process
ANC38974.1, ANC38975.1, ANC40135.1, mobA, mogA, ANC41216.1, ANC41217.1, modA, modB, modC, moaA, moaC, moaD, moaE, ANC41714.1 -> Molybdopterin cofactor metabolic process, and Molybdate ion transport
ANC38974.1, mogA, moaA, moaC, moaD, moaE -> Molybdopterin cofactor metabolic process
ANC41216.1, modA, modB, modC, ANC41714.1 -> Molybdate ion transport
thiC, ANC39853.1, ANC39854.1, thiG, thiH -> Thiazole metabolic process, and Thiamine biosynthesis
ANC41005.1, ANC41006.1, ANC42736.1, ANC41007.1, ANC41008.1 -> Mixed, incl. Response to lipid, and TOBE domain
ANC39248.1, paaA, paaB, ANC39251.1, ANC39252.1, ANC39253.1, ANC39254.1, ANC39255.1, ANC39256.1, ANC39257.1, ANC39258.1, ANC39259.1, ANC39260.1, ANC39261.1, ANC39628.1, ANC39684.1, fadB, fadA, ANC40140.1, cfxP, ANC40402.1, ANC40403.1, ANC42697.1, ANC40404.1, tauA, tauB, ANC40407.1, tauD, ANC40533.1, ANC40575.1, ANC40576.1, ANC40577.1, ANC40578.1, ANC40579.1, ANC40580.1, ANC40606.1, ANC40607.1, ANC40608.1, fixB, ANC40610.1, ANC40611.1, caiA, ANC40613.1, caiC, ANC40615.1, ANC40801.1, fadE, ANC41090.1, fadI, fadJ, ANC41441.1, ssuD, ANC41993.1, ANC41999.1, ANC42000.1, ANC42001.1, ANC42813.1, ANC42495.1 -> Mixed, incl. Monocarboxylic acid catabolic process, and Carnitine metabolic process
ANC39248.1, paaA, paaB, ANC39251.1, ANC39252.1, ANC39253.1, ANC39254.1, ANC39255.1, ANC39256.1, ANC39257.1, ANC39258.1, ANC39259.1, ANC39260.1, ANC39261.1, ANC39684.1, fadB, fadA, ANC40140.1, ANC40533.1, ANC40575.1, ANC40576.1, ANC40577.1, ANC40578.1, ANC40579.1, ANC40580.1, ANC40606.1, ANC40607.1, ANC40608.1, fixB, ANC40610.1, ANC40611.1, caiA, ANC40613.1, caiC, ANC40615.1, ANC40801.1, fadE, ANC41090.1, fadI, fadJ, ANC42813.1 -> Mixed, incl. Monocarboxylic acid catabolic process, and Carnitine metabolic process
ANC39248.1, paaA, paaB, ANC39251.1, ANC39252.1, ANC39253.1, ANC39254.1, ANC39255.1, ANC39256.1, ANC39257.1, ANC39258.1, ANC39259.1, ANC39260.1, ANC39261.1, ANC39684.1, fadB, fadA, ANC40533.1, ANC40606.1, ANC40607.1, ANC40608.1, fixB, ANC40610.1, ANC40611.1, caiA, ANC40613.1, caiC, ANC40615.1, fadE, fadI, fadJ -> Mixed, incl. Xenobiotic catabolic process, and Carnitine metabolic process
ANC39248.1, paaA, paaB, ANC39251.1, ANC39252.1, ANC39253.1, ANC39254.1, ANC39255.1, ANC39256.1, ANC39257.1, ANC39258.1, ANC39259.1, ANC39260.1, ANC39261.1, ANC39684.1, fadB, fadA, ANC40533.1, fadE, fadI, fadJ -> Xenobiotic catabolic process, and Geraniol degradation
ANC39248.1, paaA, paaB, ANC39251.1, ANC39252.1, ANC39253.1, ANC39255.1, ANC39257.1, ANC39259.1, ANC39260.1, ANC39261.1 -> Xenobiotic catabolic process
paaA, paaB, ANC39251.1, ANC39252.1, ANC39253.1 -> Xenobiotic catabolic process
ANC39254.1, ANC39256.1, ANC39258.1, ANC39684.1, fadB, fadA, ANC40533.1, fadE, fadI, fadJ -> Benzoate degradation, and Acyl-CoA dehydrogenase, middle domain
fadB, fadA, fadE, fadI, fadJ -> Geraniol degradation
ffh, secG, secE, secB, yidC, ftsY, secA, yajC, secD, secF -> Protein export
ANC40606.1, ANC40607.1, ANC40608.1, fixB, ANC40610.1, ANC40611.1, caiA, ANC40613.1, caiC, ANC40615.1 -> Mixed, incl. Carnitine metabolic process, and Electron transfer flavoprotein domain
ANC40606.1, ANC40607.1, ANC40608.1, fixB, ANC40610.1 -> Electron transfer flavoprotein domain, and HI0933-like protein
ffh, secG, secE, yidC, ftsY -> SRP54-type protein, GTPase domain, and Protein transport by the Sec complex
ANC40575.1, ANC40576.1, ANC40577.1, ANC40578.1, ANC40579.1, ANC40580.1 -> Mixed, incl. Coenzyme A transferase, and C-acyltransferase activity
ANC39628.1, cfxP, ANC40402.1, ANC40403.1, ANC42697.1, ANC40404.1, tauA, tauB, ANC40407.1, tauD, ANC41441.1, ssuD, ANC41993.1, ANC41999.1, ANC42000.1, ANC42001.1, ANC42495.1 -> Mixed, incl. Luciferase-like domain, and Sulfur metabolism
ANC39628.1, tauA, tauB, ANC40407.1, tauD, ANC41441.1, ssuD, ANC41993.1, ANC41999.1, ANC42000.1, ANC42001.1, ANC42495.1 -> Mixed, incl. Luciferase-like domain, and Sulphate-starvation-induced SfnB
ssuD, ANC41993.1, ANC41999.1, ANC42000.1, ANC42001.1, ANC42495.1 -> Sulphate-starvation-induced SfnB, and Luciferase-like domain
cfxP, ANC40402.1, ANC40403.1, ANC42697.1, ANC40404.1 -> Mixed, incl. Phosphoribulokinase / Uridine kinase family, and LysE type translocator
ANC39088.1, ybaK, A6V27_18900, ANC42288.1, ANC42289.1, ANC42290.1 -> Mixed, incl. CoA-transferase family III, and Membrane transport protein
